Pathway: enalapril pharmacodynamics pathway
Species: Chlorocebus sabaeus
Database: Rat Genome Database Pathway Ontology annotations
Description: The pathway of enalapril-target interaction and of the biochemical or physiological responses to drug. The drug is an ACE inhibitor used for the treatment of hypertension and also for other cardiovascular and kidney diseases. Genetic variations can cause differences in the response of the organism to the drug.
Identifier: PW:0001709
Parent terms: is a ACE inhibitor pharmacodynamics pathway; is a enalapril drug pathway
Evidence codes: ISO sequence orthology

Genes annotated directly (3):
- AGTR1 (angiotensin II receptor type 1): ISO from SMPDB
- REN (renin): ISO from SMPDB
- AGT (angiotensinogen): ISO from SMPDB
